EMBL GEMs Treponema maltophilum ATCC 51939: Oxidative Phosphorylation
Organism: Treponema maltophilum ATCC 51939
3 reactions and 3 genes.
The model file names no subsystems; reactions are grouped by the subsystem or pathway that their identifiers have in BiGG, VMH, KEGG or MetaCyc, so a group may be only a fragment of its pathway.

1. Succinate dehydrogenase (irreversible) (SUCDi)
   Ubiquinone-8 + Succinate → Fumarate + Ubiquinol-8  (cytosol)

2. Thioredoxin reductase (NADPH) (TRDR), EC 1.8.1.9
   H+ + NADPH + Oxidized thioredoxin → NADP+ + Reduced thioredoxin  (cytosol)
   Genes: WP_016525554.1 or (WP_016524450.1 and WP_016525554.1) or (WP_016525554.1 and WP_016525555.1)

3. Thiosulfate Dehydrogenase ubiquinone 8  periplasm (TSULDHpp3)
   Ubiquinol-8 [cytosol] + 2 H+ [periplasm] + Thiosulfate [periplasm] → 2 H+ [cytosol] + Ubiquinone-8 [cytosol] + Hydrogen sulfide [periplasm] + Sulfite [periplasm]

Genes: WP_016525554.1, WP_016524450.1, WP_016525555.1